N-acetylmuramate degradation in Devosia ginsengisoli

Class: Amino-sugar metabolism. Proteins placed by automatic annotation (unreviewed entries).

Member: N-acetylmuramic acid 6-phosphate etherase (EC 4.2.1.126). Genes: murQ (FPZ08_03455, A0A5B8LRM6), murQ (FPZ08_07830, A0A5B8LS21)
  N-acetyl-D-muramate 6-phosphate + H2O = N-acetyl-D-glucosamine 6-phosphate + (R)-lactate [RHEA:26410]
